Pathway: Protein processing in endoplasmic reticulum - Clostridium botulinum B1 Okra
KEGG pathway cbb04141
Organism: Clostridium botulinum B1 Okra (Prokaryotes > Bacteria > Clostridia > Clostridium)
Genes are placed on KEGG's reference pathway by orthology. The organism may not use every step.
Class: Genetic Information Processing > Folding, sorting and degradation

The endoplasmic reticulum (ER) is a subcellular organelle where proteins are folded with the help of lumenal chaperones. Newly synthesized peptides enter the ER via the sec61 pore and are glycosylated. Correctly folded proteins are packaged into transport vesicles that shuttle them to the Golgi complex. Misfolded proteins are retained within the ER lumen in complex with molecular chaperones. Proteins that are terminally misfolded bind to BiP and are directed toward degradation through the proteasome in a process called ER-associated degradation (ERAD). Accumulation of misfolded proteins in the ER causes ER stress and activates a signaling pathway called the unfolded protein response (UPR). In certain severe situations, however, the protective mechanisms activated by the UPR are not sufficient to restore normal ER function and cells die by apoptosis.

## Genes
* hsp90 (CLD_2640): heat shock protein [K04079]
* CLD_3741: heat shock protein [K13993]
